XMP biosynthesis via de novo pathway in Cytospora schulzeri

Class: Purine metabolism. Proteins placed by automatic annotation (unreviewed entries).

Sub-pathway: XMP from IMP
Step 1 of 1: IMP dehydrogenase (EC 1.1.1.205). Genes: VMCG_03539 (A0A423WWV2)
  IMP + NAD(+) + H2O = XMP + NADH + H(+) [RHEA:11708]
